A KEGG organism pathway
Organism: Colletotrichum higginsianum (Eukaryotes > Fungi > Ascomycetes > Sordariomycetes)
Genes are placed on KEGG's reference pathway by orthology. The organism may not use every step.

Reaction sequence 1 (genes listed for only part of it):
1) 4-Hydroxybenzoate + all-trans-Polyprenyl diphosphate => 4-Hydroxy-3-polyprenylbenzoate. all-trans-Polyprenyl diphosphate + 4-Hydroxybenzoate <=> 4-Hydroxy-3-polyprenylbenzoate + Diphosphate (R05000, EC 2.5.1.39). Catalysed by 4-hydroxybenzoate polyprenyltransferase: CH63R_12714.
2) 4-Hydroxy-3-polyprenylbenzoate => 3,4-Dihydroxy-5-polyprenylbenzoate. 4-Hydroxy-3-polyprenylbenzoate + 2 Reduced [2Fe-2S] ferredoxin + Oxygen + 2 H+ <=> 3,4-Dihydroxy-5-polyprenylbenzoate + 2 Oxidized [2Fe-2S] ferredoxin + H2O (R08770, EC 1.14.15.45). Catalysed by 4-hydroxy-3-polyprenylbenzoate 5-hydroxylase / 2-methoxy-6-polyprenylphenol 4-hydroxylase: CH63R_00425.
3) 3,4-Dihydroxy-5-polyprenylbenzoate => 3-Methoxy-4-hydroxy-5-polyprenylbenzoate. 3,4-Dihydroxy-5-polyprenylbenzoate + S-Adenosyl-L-methionine <=> 3-Methoxy-4-hydroxy-5-polyprenylbenzoate + S-Adenosyl-L-homocysteine (R08771, EC 2.1.1.114). Catalysed by polyprenyldihydroxybenzoate methyltransferase / 3-demethylubiquinol 3-O-methyltransferase: CH63R_08031.
4) 3-Methoxy-4-hydroxy-5-polyprenylbenzoate => 2-Polyprenyl-6-methoxyphenol. 3-Methoxy-4-hydroxy-5-polyprenylbenzoate <=> 2-Polyprenyl-6-methoxyphenol + CO2 (R08772, EC 4.1.1.130). Catalysed by 4-hydroxy-3-methoxy-5-polyprenylbenzoate decarboxylase: CH63R_09939.
5) 2-Polyprenyl-6-methoxyphenol => 2-Methoxy-6-all-trans-polyprenyl-1,4-benzoquinol. 2-Polyprenyl-6-methoxyphenol + 2 Reduced [2Fe-2S] ferredoxin + Oxygen + 2 H+ <=> 2-Methoxy-6-all-trans-polyprenyl-1,4-benzoquinol + 2 Oxidized [2Fe-2S] ferredoxin + H2O (R13426, EC 1.14.15.46). Catalysed by 4-hydroxy-3-polyprenylbenzoate 5-hydroxylase / 2-methoxy-6-polyprenylphenol 4-hydroxylase: CH63R_00425.
6) 2-Methoxy-6-all-trans-polyprenyl-1,4-benzoquinol => 5-Methoxy-2-methyl-3-(all-trans-polyprenyl)benzene-1,4-diol. S-Adenosyl-L-methionine + 2-Methoxy-6-all-trans-polyprenyl-1,4-benzoquinol <=> S-Adenosyl-L-homocysteine + 5-Methoxy-2-methyl-3-(all-trans-polyprenyl)benzene-1,4-diol (R09737, EC 2.1.1.201). Catalysed by 2-methoxy-6-polyprenyl-1,4-benzoquinol methylase: CH63R_08076.
7) 5-Methoxy-2-methyl-3-(all-trans-polyprenyl)benzene-1,4-diol <=> 2-Polyprenyl-3-methyl-6-methoxy-1,4-benzoquinone. Reaction R13456. No gene is listed for this step.
8) 2-Polyprenyl-3-methyl-6-methoxy-1,4-benzoquinone => 2-Polyprenyl-3-methyl-5-hydroxy-6-methoxy-1,4-benzoquinone. 2-Polyprenyl-3-methyl-6-methoxy-1,4-benzoquinone + NADH + Oxygen <=> 2-Polyprenyl-3-methyl-5-hydroxy-6-methoxy-1,4-benzoquinone + NAD+ + H2O (R13408, EC 1.14.13.253). Catalysed by 3-demethoxyubiquinone 3-hydroxylase (NADH): CH63R_09138.
9) 2-Polyprenyl-3-methyl-5-hydroxy-6-methoxy-1,4-benzoquinone <=> Ubiquinone. 2-Polyprenyl-3-methyl-5-hydroxy-6-methoxy-1,4-benzoquinone + S-Adenosyl-L-methionine <=> Ubiquinone + S-Adenosyl-L-homocysteine (R08781, EC 2.1.1.64). Catalysed by polyprenyldihydroxybenzoate methyltransferase / 3-demethylubiquinol 3-O-methyltransferase: CH63R_08031.

Further reactions:
  4-Hydroxy-3-polyprenylbenzoate => 2-Polyprenylphenol. 2-Polyprenylphenol + CO2 <=> 4-Hydroxy-3-polyprenylbenzoate (R04985, EC 4.1.1.98). Catalysed by flavin prenyltransferase: CH63R_09746.
  5-Methoxy-2-methyl-3-(all-trans-polyprenyl)benzene-1,4-diol => 3-Demethylubiquinol. 5-Methoxy-2-methyl-3-(all-trans-polyprenyl)benzene-1,4-diol + Reduced acceptor + Oxygen <=> 3-Demethylubiquinol + Acceptor + H2O (R12067, EC 1.14.99.60). Catalysed by 3-demethoxyubiquinol 3-hydroxylase: CH63R_09138.
  Phylloquinone => Phylloquinol. Phylloquinone + NADH + H+ <=> Phylloquinol + NAD+ (R03816, EC 1.6.5.2). Catalysed by NAD(P)H dehydrogenase (quinone): CH63R_06302.
  Links 2-Polyprenyl-3-methyl-6-methoxy-1,4-benzoquinone and 2-Polyprenyl-3-methyl-5-hydroxy-6-methoxy-1,4-benzoquinone. 2-Polyprenyl-3-methyl-6-methoxy-1,4-benzoquinone + Reduced acceptor + Oxygen <=> 2-Polyprenyl-3-methyl-5-hydroxy-6-methoxy-1,4-benzoquinone + Acceptor + H2O (R08775, EC 1.14.13.-). Catalysed by 3-demethoxyubiquinol 3-hydroxylase: CH63R_09138.
  Menaquinone => Menaquinol. Menaquinone + H+ + NADH <=> Menaquinol + NAD+ (R02964, EC 1.6.5.2). Catalysed by NAD(P)H dehydrogenase (quinone): CH63R_06302.
  L-Tyrosine => 3-(4-Hydroxyphenyl)pyruvate. L-Tyrosine + 2-Oxoglutarate <=> 3-(4-Hydroxyphenyl)pyruvate + L-Glutamate (R00734, EC 2.6.1.5, 2.6.1.57). Catalysed by aromatic amino acid aminotransferase I / 2-aminoadipate transaminase: CH63R_00489.
  3-(4-Hydroxyphenyl)pyruvate => Homogentisate. 3-(4-Hydroxyphenyl)pyruvate + Oxygen <=> Homogentisate + CO2 (R02521, EC 1.13.11.27). Catalysed by 4-hydroxyphenylpyruvate dioxygenase: CH63R_12868.
  4-Coumarate => p-Coumaroyl-CoA. ATP + 4-Coumarate + CoA <=> AMP + Diphosphate + p-Coumaroyl-CoA (R01616, EC 6.2.1.12). Catalysed by 4-coumarate--CoA ligase: CH63R_06356, CH63R_09006.
  2-Hexaprenyl-3-methyl-5-hydroxy-6-methoxy-1,4-benzoquinone => Ubiquinone. 2-Hexaprenyl-3-methyl-5-hydroxy-6-methoxy-1,4-benzoquinone + S-Adenosyl-L-methionine <=> Ubiquinone-6 + S-Adenosyl-L-homocysteine (R02175, EC 2.1.1.64). Catalysed by polyprenyldihydroxybenzoate methyltransferase / 3-demethylubiquinol 3-O-methyltransferase: CH63R_08031.
  S-Adenosyl-L-methionine + 3-Demethylubiquinone-9 <=> S-Adenosyl-L-homocysteine + Ubiquinone-9 (R07235, EC 2.1.1.64). Catalysed by polyprenyldihydroxybenzoate methyltransferase / 3-demethylubiquinol 3-O-methyltransferase: CH63R_08031.
  2-Polyprenyl-6-methoxyphenol + Oxygen <=> 2-Polyprenyl-6-methoxy-1,4-benzoquinone + H2O (R08773, EC 1.14.13.-). Catalysed by 4-hydroxy-3-polyprenylbenzoate 5-hydroxylase / 2-methoxy-6-polyprenylphenol 4-hydroxylase: CH63R_00425.
  2-Polyprenyl-6-methoxy-1,4-benzoquinone + S-Adenosyl-L-methionine <=> 2-Polyprenyl-3-methyl-6-methoxy-1,4-benzoquinone + S-Adenosyl-L-homocysteine (R08774). Catalysed by 2-methoxy-6-polyprenyl-1,4-benzoquinol methylase: CH63R_08076.

Compounds on the reference map, across all species:
L-Tyrosine; 4-Hydroxybenzoate; p-Coumaroyl-CoA; Chorismate; Geranyl diphosphate; Geranylgeranyl diphosphate; Ubiquinol; Ubiquinone; trans-Cinnamate; Homogentisate; 4-Coumarate; Menaquinone; Isochorismate; 3-(4-Hydroxyphenyl)pyruvate; Phylloquinone; alpha-Tocopherol; gamma-Tocopherol; 2-Succinylbenzoate; 4-Hydroxybenzoyl-CoA; 2-Succinylbenzoyl-CoA; Phylloquinol; 1,4-Dihydroxy-2-naphthoate; (R)-3-(4-Hydroxyphenyl)lactate; 4-(beta-D-Glucosyloxy)benzoate; all-trans-Nonaprenyl diphosphate; Phytyl diphosphate; 2-Polyprenylphenol; (1R,6R)-6-Hydroxy-2-succinylcyclohexa-2,4-diene-1-carboxylate; Menaquinol; all-trans-Polyprenyl diphosphate; 4-Hydroxy-3-polyprenylbenzoate; Vitamin K1 epoxide; Spirodilactone; Geranylhydroquinone; 2-Phytyl-1,4-naphthoquinone; delta-Tocopherol; beta-Tocopherol; alpha-Tocotrienol; beta-Tocotrienol; gamma-Tocotrienol; delta-Tocotrienol; 1,4-Dihydroxy-2-naphthoyl-CoA; 2-Methyl-6-phytylquinol; 2,3-Dimethyl-5-phytylquinol; 2-Succinyl-5-enolpyruvyl-6-hydroxy-3-cyclohexene-1-carboxylate; Plastoquinol-9; Futalosine; Dehypoxanthine futalosine; Cyclic dehypoxanthine futalosine; 1,4-Dihydroxy-6-naphthoate; Shikonin; 2-Polyprenyl-6-hydroxyphenol; 2-Polyprenyl-6-methoxyphenol; 3,4-Dihydroxy-5-polyprenylbenzoate; 3-Methoxy-4-hydroxy-5-polyprenylbenzoate; 2-Polyprenyl-3-methyl-6-methoxy-1,4-benzoquinone; 2-Polyprenyl-3-methyl-5-hydroxy-6-methoxy-1,4-benzoquinone; 2-Methyl-6-solanyl-1,4-benzoquinol; Geranyl-hydroxybenzoate; 3''-Hydroxy-geranylhydroquinone; Deoxyshikonin; Dihydroechinofuran; Dihydroshikonofuran; Demethylmenaquinol; 2-Methoxy-6-all-trans-polyprenyl-1,4-benzoquinol; 5-Methoxy-2-methyl-3-(all-trans-polyprenyl)benzene-1,4-diol; 2,3-Epoxymenaquinone; 6-Geranylgeranyl-2-methylbenzene-1,4-diol; 6-Geranylgeranyl-2,3-dimethylbenzene-1,4-diol; 3-[(1-Carboxyvinyl)oxy]benzoate; 6-Amino-6-deoxyfutalosine; Demethylphylloquinol; 3-Demethylubiquinol; 2-Carboxy-1,4-naphthoquinone

This pathway is Ubiquinone and other terpenoid-quinone biosynthesis - Colletotrichum higginsianum.
KEGG pathway chig00130
Class: Metabolism > Metabolism of cofactors and vitamins

Ubiquinone (UQ), also called coenzyme Q, and plastoquinone (PQ) are electron carriers in oxidative phosphorylation and photosynthesis, respectively. The quinoid nucleus of ubiquinone is derived from the shikimate pathway; 4-hydroxybenzoate is directly formed from chorismate in bacteria, while it can be formed from either chorismate or tyrosine in yeast. The following biosynthesis of terpenoid moiety involves reactions of prenylation, decarboxylation, and three hydroxylations alternating with three methylations. The order of these reactions are somewhat different between bacteria and yeast. Phylloquinone (vitamin K1), menaquinone (vitamin K2), and tocopherol (vitamin E) are fat-soluble vitamins. Phylloquinone is a compound present in all photosynthetic plants serving as a cofactor for photosystem I-mediated electron transport. Menaquinone is an obligatory component of the electron-transfer pathway in bacteria.

Modules complete in this genome:
  Ubiquinone biosynthesis, eukaryotes, 4-hydroxybenzoate + polyprenyl-PP => ubiquinone (M00128)

Related pathways:
  Oxidative phosphorylation; Phenylalanine, tyrosine and tryptophan biosynthesis; Terpenoid backbone biosynthesis
